Protein neddylation in Synchytrium endobioticum

Class: Protein modification. Proteins placed by automatic annotation (unreviewed entries).

Other members. Genes: SeMB42_g07920 (A0A507C9I7)
